Porphyrin and chlorophyll metabolism in Citrobacter werkmanii
Subsystem of 67827.25 (emmamglass/ProbioticsAndWomensHealth), a genome-scale metabolic model of Citrobacter werkmanii. It holds 49 reactions and 59 genes.
The model file names no subsystems; reactions are grouped by the subsystem or pathway that their identifiers have in BiGG, VMH, KEGG or MetaCyc, so a group may be only a fragment of its pathway.
Identifiers like cie:AN232_14115 are KEGG genes, often of other species, which seem to stand in for this genome's matching genes.

reaction | equation | compartment | EC | gene rule | PMID
rxn38087_c: CobT | Nicotinate ribonucleotide + Dimethylbenzimidazole ⇌ Niacin + alpha-Ribazole 5'-phosphate + H+ | cytosol | 2.4.2.21 | cie:AN232_14115 or bpsa:BBU_1201 or bpl:BURPS1106A_1037 | -
rxn03150_c: alpha-ribazole 5-phosphate phosphatase | H2O + alpha-Ribazole 5'-phosphate → alpha-Ribazole + Phosphate | cytosol | 3.1.3.73 | kre:GWK63_00375 or cfd:CFNIH1_13350 | -
rxn19322_c: Cobs | alpha-Ribazole + Adenosylcobinamide-GDP ⇌ Calomide + H+ + GMP | cytosol | 2.7.8.26 | cfd:CFNIH1_21080 | -
rxn08194_c: Atp:Cob(I)Alamin Co-Beta-Adenosyltransferase | Cbl + ATP ⇌ Calomide + Triphosphate | cytosol | 2.5.1.17 | tto:Thethe_02117 or cfd:CFNIH1_13740 or cfd:CFNIH1_18895 or cfd:CFNIH1_02630 or cie:AN232_11425 | -
rxn05029_c: ATP:cobinamide Cobeta-adenosyltransferase | Cobinamide + ATP ⇌ Triphosphate + Adenosyl cobinamide | cytosol | 2.5.1.17 | tto:Thethe_02117 or cfd:CFNIH1_13740 or cfd:CFNIH1_18895 or cfd:CFNIH1_02630 | -
rxn03535_c: ATP:cob(I)yrinic acid-a,c-diamide Cobeta-adenosyltransferase | Cob(I)yrinate diamide + ATP ⇌ Adenosyl cobyrinate diamide + Triphosphate | cytosol | 2.5.1.17 | tto:Thethe_02117 or cfd:CFNIH1_13740 or cfd:CFNIH1_18895 or cfd:CFNIH1_02630 | -
rxn03540_c: adenosylcobyric acid synthase (glutamine-hydrolysing) | 4 H2O + 4 ATP + 4 L-Glutamine + Adenosyl cobyrinate diamide ⇌ Adenosylcobyric acid + 4 ADP + 4 Phosphate + 4 L-Glutamate + 4 H+ | cytosol | 6.3.5.10 | cie:AN232_14100 | -
rxn06979_c: Cobyrinate:L-Glutamine Amido-Ligase (Adp-Forming) | 2 H2O + 2 ATP + 2 L-Glutamine + Cobyrinate ⇌ Cob(II)yrinate diamide + 2 ADP + 2 Phosphate + 2 L-Glutamate + 2 H+ | cytosol | 6.3.5.11 | cfd:CFNIH1_21170 | -
rxn06887_c: rxn06887 | 2 H2O + 2 ATP + 2 L-Glutamine + Hydrogenobyrinate ⇌ Hydrogenobyrinate diamide + 2 ADP + 2 Phosphate + 2 L-Glutamate + 2 H+ | cytosol | 6.3.5.9 | cfd:CFNIH1_21170 | -
rxn24142_c: Adenosylcobinamide-Phosphate Synthase | (R)-1-Aminopropan-2-yl phosphate + Adenosylcobyric acid + ATP ⇌ Adenosyl cobinamide phosphate + ADP + Phosphate + H+ | cytosol | 6.3.1.10 | rsl:RPSI07_1077 or thv:ADU37_CDS17790 or cfd:CFNIH1_21165 | -
rxn04413_c: rxn04413 | GTP + Adenosyl cobinamide ⇌ GDP + H+ + Adenosyl cobinamide phosphate | cytosol | 2.7.1.156 | cie:AN232_14105 or mter:4434518_00431 | -
rxn03537_c: Adenosyl cobinamide phosphate guanyltransferase | GTP + Adenosyl cobinamide phosphate ⇌ Adenosylcobinamide-GDP + PPi | cytosol | 2.7.7.62 | cie:AN232_14105 or mter:4434518_00431 | -
rxn03536_c: Adenosyl cobinamide kinase | Adenosyl cobinamide + ATP ⇌ Adenosyl cobinamide phosphate + ADP + H+ | cytosol | 2.7.1.156 | cie:AN232_14105 or mter:4434518_00431 | -
rxn05054_c: adenosylcobyric acid:(R)-1-aminopropan-2-ol ligase (ADP-forming) | 1-Aminopropan-2-ol + ATP + Adenosylcobyric acid ⇌ Adenosyl cobinamide + ADP + Phosphate + H+ | cytosol | 6.3.1.10 | rsl:RPSI07_1077 or thv:ADU37_CDS17790 or cfd:CFNIH1_21165 | -
rxn01724_c: Bilirubin:oxygen oxidoreductase | 2 Bilirubin + O2 → 2 Biliverdin + 2 H2O | cytosol | 1.3.3.5 | pue:FV140_01735 | -
rxn00072_c: NADH:cob(III)alamine oxidoreductase | 2 Vitamin B12r + 2 H2O + NAD + H+ ⇌ 2 Aquacobalamin + NADH | cytosol | 1.16.1.3 | cfd:CFNIH1_03655 | -
rxn31826_c: Ferroxidase, Iron Ii:Oxygen Oxidoreductase | O2 + 4 H+ + 4 Fe2+ ⇌ 4 fe3 + 2 H2O | cytosol | 1.16.3.1 | txi:TH3_14525 or cfd:CFNIH1_04355 or dvn:HQ394_11640 or gau:GAU_3352 | -
rxn38136_c: (S)-4-Amino-5-oxopentanoate 4,5-aminomutase | L-Glutamate1-semialdehyde ⇌ 5-Aminolevulinate | cytosol | 5.4.3.8 | nbr:O3I_016765 or cie:AN232_25695 | -
rxn28081_c: 5-Aminolevulinate hydro-lyase(adding 5-aminolevulinate and | 2 5-Aminolevulinate → Porphobilinogen + 2 H2O + H+ | cytosol | 4.2.1.24 | cie:AN232_24535 | -
rxn30743_c: (4-[2-carboxyethyl]-3-[carboxymethyl]pyrrol-2-yl)methyltransferase (hydrolysing) | H2O + 4 Porphobilinogen → 4 NH3 + Hydroxymethylbilane | cytosol | 2.5.1.61, 4.3.1.8 | cfq:C2U38_25550 | -
rxn31104_c: Hydroxymethylbilane hydro-lyase(cyclizing) | Hydroxymethylbilane ⇌ UroporphyrinogenIII + H2O | cytosol | 4.2.1.75 | cie:AN232_03995 | -
rxn35413_c: Uroporphyrinogen Methyltransferase | 2 S-Adenosyl-L-methionine + UroporphyrinogenIII ⇌ 2 S-Adenosyl-homocysteine + H+ + Precorrin 2 | cytosol | 2.1.1.107 | mcun:NCTC10297_01190 or cie:AN232_22745 or cfd:CFNIH1_03835 or cfd:CFNIH1_04580 | -
rxn07587_c: S-Adenosyl-L-Methionine:Cobalt-Precorrin-5B (C1)-Methyltransferase | S-Adenosyl-L-methionine + Cobalt-precorrin 5B ⇌ Cobalt-precorrin 6 + S-Adenosyl-homocysteine + H+ | cytosol | 2.1.1.195 | pth:PTH_0951 or cfd:CFNIH1_21155 or fpa:FPR_29210 or fpra:CG447_11805 | -
rxn03513_c: S-Adenosyl-L-methionine:precorrin-3B C17-methyltransferase | Precorrin 3B + S-Adenosyl-L-methionine ⇌ Precorrin 4 + S-Adenosyl-homocysteine + 2 H+ | cytosol | 2.1.1.131 | cfd:CFNIH1_21130 | -
rxn04047_c: precorrin-3B C17-methyltransferase | Cobalt-precorrin 3 + S-Adenosyl-L-methionine ⇌ Cobalt-precorrin 4 + S-Adenosyl-homocysteine + H+ | cytosol | 2.1.1.131 | cfd:CFNIH1_21130 | -
rxn02775_c: S-Adenosyl-L-methionine:precorrin-4 C20-methyltransferase | S-Adenosyl-L-methionine + Precorrin 2 ⇌ Precorrin 3A + S-Adenosyl-homocysteine + H+ | cytosol | 2.1.1.130 | cfd:CFNIH1_21115 | -
rxn14270_c: S-adenosyl-L-methionine:cobalt-factor-II C20-methyltransferase | S-Adenosyl-L-methionine + Cobalt-precorrin 2 ⇌ Cobalt-factor III + S-Adenosyl-homocysteine + H+ | cytosol | 2.1.1.151 | cfd:CFNIH1_21115 | -
rxn03534_c: Precorrin 5 <=> Precorrin 6X | Precorrin 5 + H2O + S-Adenosyl-L-methionine ⇌ Precorrin 6A + S-Adenosyl-homocysteine + Acetate + 2 H+ | cytosol | 2.1.1.152 | mbry:B1812_16085 | -
rxn03514_c: S-adenosyl-L-methionine:precorrin-4 C11 methyltransferase | S-Adenosyl-L-methionine + Precorrin 4 ⇌ Precorrin 5 + S-Adenosyl-homocysteine + H+ | cytosol | 2.1.1.133 | cie:AN232_14050 | -
rxn30072_c: Precorrin-4 C11-Methyltransferase | S-Adenosyl-L-methionine + Cobalt-precorrin 4 ⇌ S-Adenosyl-homocysteine + Cobalt-precorrin 5 | cytosol | 2.1.1.133 | cie:AN232_14050 | -
rxn30256_c: Cobalt-Precorrin5A Hydrolase | Cobalt-precorrin 5 + H2O ⇌ Cobalt-precorrin 5B + H+ + Acetaldehyde | cytosol | 3.7.1.12 | cfd:CFNIH1_21135 | -
rxn03492_c: precorrin-6Y:NADP+ oxidoreductase | Precorrin 6B + NADP ⇌ Precorrin 6A + NADPH + H+ | cytosol | 1.3.1.54 | cfd:CFNIH1_21125 | -
rxn04050_c: precorrin-6A reductase | NADPH + 2 H+ + Cobalt-precorrin 6 ⇌ Cobalt-precorrin 6B + NADP | cytosol | 1.3.1.54 | cfd:CFNIH1_21125 | -
rxn02774_c: S-Adenosyl-L-methionine:uroporphyrin-III C-methyltransferase | Precorrin 2 + NAD ⇌ NADH + 2 H+ + Sirohydrochlorin | cytosol | 1.3.1.76 | mcun:NCTC10297_01190 or cfd:CFNIH1_04580 | -
rxn37661_c: Anaerobic Cobalt Chelatase | Co2+ + Sirohydrochlorin ⇌ Cobalt-precorrin 2 + 2 H+ | cytosol | 4.99.1.3 | kal:KALB_1452 or cfd:CFNIH1_21120 | -
rxn28987_c: Sirohydrochlorin Ferrochelatase | Fe2+ + Sirohydrochlorin ⇌ Siroheme + 2 H+ | cytosol | 4.99.1.4 | mcun:NCTC10297_01190 or cfd:CFNIH1_04580 | -
rxn27432_c: Uroporphyrinogen Iii Decarboxylase | 4 H+ + UroporphyrinogenIII → 4 CO2 + CoproporphyrinogenIII | cytosol | 4.1.1.37 | cie:AN232_02945 | -
rxn32318_c: Coproporphyrinogen-Iii:S-Adenosyl-L-Methionine Oxidoreductase(Decarboxylating) | CoproporphyrinogenIII + 2 S-Adenosyl-L-methionine ⇌ 2 L-Methionine + ProtoporphyrinogenIX + 2 5'-Deoxyadenosine + 2 CO2 | cytosol | 1.3.98.3, 1.3.99.22 | bhan:CGC63_04135 or cfd:CFNIH1_06890 or csr:Cspa_c34350 or cad:Curi_c18310 | -
rxn31241_c: Protoporphyrinogen Oxidase (Ppox) | 3 O2 + 2 ProtoporphyrinogenIX ⇌ 6 H2O + 2 Protoporphyrin | cytosol | 1.3.3.4 | mfj:MFLOJ_56330 | -
rxn30378_c: FCLT | Protoporphyrin + Fe2+ ⇌ Heme + 2 H+ | cytosol | 4.99.1.1 | cfd:CFNIH1_12535 | -
rxn38143_c: Heme O Biosynthesis | H2O + Heme + Farnesyldiphosphate ⇌ hemeO + PPi + H+ | cytosol | 2.5.1.- | cfd:CFNIH1_12270 | -
rxn38539_c: Magnesium-protoporphyrin IX chelatase | Mg + H2O + ATP + Protoporphyrin ⇌ Mg-protoporphyrin IX + ADP + Phosphate + 3 H+ | cytosol | 6.6.1.1 | nno:NONO_c55210 | -
rxn16331_c: protoporphyrinogen IX:menaquinone oxidoreductase | ProtoporphyrinogenIX + 3 mql7 ⇌ Protoporphyrin + 3 Menaquinol | cytosol | 1.3.5.3 | cfd:CFNIH1_03615 | -
rxn25989_c: Coproporphyrinogen Iii Oxidase | O2 + 2 H+ + CoproporphyrinogenIII → 2 H2O + 2 CO2 + ProtoporphyrinogenIX | cytosol | 1.3.3.3 | cie:AN232_11495 | -
rxn35415_c: RXN-10642 | UroporphyrinogenI + 4 H+ → CoproporphyrinogenI + 4 CO2 | cytosol | 4.1.1.37 | cie:AN232_02945 | -
rxn04052_c: precorrin-8X methylmutase | Cobalt-precorrin 8 ⇌ Cobyrinate + H+ | cytosol | 5.4.1.2, 5.4.99.60 | cyo:CD187_09250 | -
rxn03512_c: Precorrin 8X 11,12-methylmutase | Precorrin 8 + 3 H+ ⇌ Hydrogenobyrinate | cytosol | 5.4.1.2, 5.4.99.61 | cyo:CD187_09250 | -
rxn10609_c: threonine-phosphate synthase | ATP + L-Threonine ⇌ L-Threonine phosphate + ADP + H+ | cytosol | 2.7.1.-, 2.7.1.177 | cie:AN232_13905 | -
rxn04385_c: L-threonine-O-3-phosphate carboxy-lyase | L-Threonine phosphate + H+ → CO2 + (R)-1-Aminopropan-2-yl phosphate | cytosol | 4.1.1.81 | cie:AN232_23130 | -